Regulon: LOC106337395 targets
Species: Brassica oleracea
Database: PlantRegMap

Genes with the motif in their promoter (963):
LOC106292168, LOC106292197, LOC106292220, LOC106292303, LOC106292375, LOC106292446, LOC106292465, LOC106292503, LOC106292685, LOC106292764, LOC106292767, LOC106292773, LOC106292850, LOC106292891, LOC106292924, LOC106293064, LOC106293245, LOC106293246, LOC106293578, LOC106293589, LOC106293724, LOC106293742, LOC106293744, LOC106293755, LOC106293763,
LOC106293811, LOC106293816, LOC106293897, LOC106293964, LOC106294017, LOC106294099, LOC106294111, LOC106294138, LOC106294148, LOC106294253, LOC106294391, LOC106294434, LOC106294496, LOC106294598, LOC106294626, LOC106294655, LOC106294657, LOC106294669, LOC106294731, LOC106294935, LOC106295035, LOC106295082, LOC106295105, LOC106295136, LOC106295152,
LOC106295180, LOC106295259, LOC106295326, LOC106295381, LOC106295412, LOC106295414, LOC106295444, LOC106295712, LOC106295743, LOC106295744, LOC106295802, LOC106295928, LOC106295962, LOC106295980, LOC106295992, LOC106295997, LOC106296123, LOC106296154, LOC106296270, LOC106296290, LOC106296315, LOC106296363, LOC106296489, LOC106296582, LOC106296625,
LOC106296628, LOC106296741, LOC106296824, LOC106296825, LOC106296865, LOC106296901, LOC106296968, LOC106296972, LOC106297116, LOC106297260, LOC106297281, LOC106297286, LOC106297288, LOC106297312, LOC106297322, LOC106297382, LOC106297415, LOC106297439, LOC106297473, LOC106297600, LOC106297726, LOC106297756, LOC106297814, LOC106297835, LOC106297877,
LOC106297949, LOC106298024, LOC106298047, LOC106298056, LOC106298086, LOC106298167, LOC106298205, LOC106298249, LOC106298315, LOC106298380, LOC106298382, LOC106298481, LOC106298525, LOC106298584, LOC106298586, LOC106298596, LOC106298599, LOC106298639, LOC106298699, LOC106298845, LOC106298901, LOC106298943, LOC106299022, LOC106299123, LOC106299149,
LOC106299250, LOC106299290, LOC106299322, LOC106299376, LOC106299423, LOC106299452, LOC106299502, LOC106299542, LOC106299559, LOC106299561, LOC106299589, LOC106299590, LOC106299594, LOC106299628, LOC106299649, LOC106299660, LOC106299706, LOC106299730, LOC106299831, LOC106299888, LOC106299946, LOC106299974, LOC106299993, LOC106300059, LOC106300145,
LOC106300179, LOC106300373, LOC106300420, LOC106300436, LOC106300533, LOC106300617, LOC106300621, LOC106300647, LOC106300652, LOC106300665, LOC106300672, LOC106300674, LOC106300856, LOC106300870, LOC106300903, LOC106300963, LOC106300968, LOC106301008, LOC106301019, LOC106301065, LOC106301076, LOC106301079, LOC106301139, LOC106301164, LOC106301241,
LOC106301310, LOC106301385, LOC106301505, LOC106301566, LOC106301594, LOC106301748, LOC106301759, LOC106301774, LOC106301814, LOC106301857, LOC106301860, LOC106301926, LOC106301964, LOC106302017, LOC106302035, LOC106302048, LOC106302063, LOC106302094, LOC106302126, LOC106302182, LOC106302204, LOC106302234, LOC106302255, LOC106302294, LOC106302538,
LOC106302583, LOC106302755, LOC106302895, LOC106303151, LOC106303250, LOC106303331, LOC106303338, LOC106303459, LOC106303481, LOC106303498, LOC106303640, LOC106303670, LOC106303691, LOC106303788, LOC106303801, LOC106303837, LOC106303838, LOC106303850, LOC106303876, LOC106303885, LOC106303891, LOC106304089, LOC106304093, LOC106304198, LOC106304277,
LOC106304278, LOC106304336, LOC106304375, LOC106304391, LOC106304394, LOC106304398, LOC106304415, LOC106304432, LOC106304458, LOC106304625, LOC106304676, LOC106304746, LOC106304756, LOC106304764, LOC106304798, LOC106304871, LOC106304947, LOC106304974, LOC106305010, LOC106305011, LOC106305019, LOC106305029, LOC106305056, LOC106305071, LOC106305124,
LOC106305162, LOC106305221, LOC106305229, LOC106305498, LOC106305512, LOC106305696, LOC106305785, LOC106305794, LOC106305821, LOC106305886, LOC106305915, LOC106306095, LOC106306104, LOC106306136, LOC106306218, LOC106306269, LOC106306300, LOC106306308, LOC106306383, LOC106306524, LOC106306532, LOC106306534, LOC106306535, LOC106306633, LOC106306694,
LOC106306695, LOC106306705, LOC106306706, LOC106306735, LOC106306761, LOC106306784, LOC106306791, LOC106306835, LOC106306950, LOC106306993, LOC106306999, LOC106307092, LOC106307189, LOC106307238, LOC106307311, LOC106307354, LOC106307356, LOC106307375, LOC106307383, LOC106307387, LOC106307390, LOC106307455, LOC106307497, LOC106307572, LOC106307639,
LOC106307652, LOC106307705, LOC106307764, LOC106307768, LOC106307817, LOC106307884, LOC106307902, LOC106307976, LOC106307982, LOC106308055, LOC106308125, LOC106308180, LOC106308202, LOC106308227, LOC106308300, LOC106308352, LOC106308391, LOC106308555, LOC106308618, LOC106308757, LOC106308788, LOC106308800, LOC106308803, LOC106308877, LOC106308924,
LOC106309020, LOC106309045, LOC106309050, LOC106309052, LOC106309057, LOC106309095, LOC106309135, LOC106309148, LOC106309193, LOC106309272, LOC106309287, LOC106309304, LOC106309363, LOC106309395, LOC106309407, LOC106309450, LOC106309527, LOC106309609, LOC106309613, LOC106309658, LOC106309694, LOC106309701, LOC106309838, LOC106309878, LOC106309926,
LOC106309927, LOC106309953, LOC106310159, LOC106310282, LOC106310314, LOC106310335, LOC106310477, LOC106310527, LOC106310530, LOC106310532, LOC106310760, LOC106310761, LOC106310773, LOC106310871, LOC106310907, LOC106310924, LOC106310944, LOC106310953, LOC106311012, LOC106311020, LOC106311041, LOC106311122, LOC106311143, LOC106311335, LOC106311337,
LOC106311368, LOC106311421, LOC106311433, LOC106311546, LOC106311582, LOC106311604, LOC106311607, LOC106311713, LOC106311890, LOC106311911, LOC106311959, LOC106312062, LOC106312126, LOC106312176, LOC106312239, LOC106312252, LOC106312391, LOC106312396, LOC106312428, LOC106312434, LOC106312538, LOC106312622, LOC106312648, LOC106312664, LOC106312691,
LOC106312697, LOC106313038, LOC106313087, LOC106313104, LOC106313131, LOC106313255, LOC106313384, LOC106313392, LOC106313398, LOC106313424, LOC106313434, LOC106313445, LOC106313605, LOC106313729, LOC106313796, LOC106313909, LOC106313939, LOC106313980, LOC106314082, LOC106314087, LOC106314090, LOC106314126, LOC106314131, LOC106314177, LOC106314302,
LOC106314304, LOC106314326, LOC106314419, LOC106314431, LOC106314467, LOC106314482, LOC106314536, LOC106314540, LOC106314560, LOC106314567, LOC106314579, LOC106314580, LOC106314600, LOC106314622, LOC106314624, LOC106314677, LOC106314746, LOC106314780, LOC106314813, LOC106314872, LOC106314915, LOC106315010, LOC106315094, LOC106315122, LOC106315178,
LOC106315198, LOC106315214, LOC106315421, LOC106315603, LOC106315641, LOC106315663, LOC106315672, LOC106315681, LOC106315731, LOC106315773, LOC106315930, LOC106315963, LOC106315984, LOC106316021, LOC106316023, LOC106316110, LOC106316137, LOC106316172, LOC106316216, LOC106316265, LOC106316338, LOC106316433, LOC106316444, LOC106316491, LOC106316554,
LOC106316618, LOC106316656, LOC106316709, LOC106316718, LOC106316826, LOC106316884, LOC106316907, LOC106316912, LOC106316996, LOC106316998, LOC106317012, LOC106317066, LOC106317138, LOC106317176, LOC106317184, LOC106317206, LOC106317282, LOC106317332, LOC106317426, LOC106317482, LOC106317515, LOC106317701, LOC106317714, LOC106317742, LOC106317779,
LOC106317798, LOC106317862, LOC106317886, LOC106317896, LOC106318011, LOC106318051, LOC106318362, LOC106318365, LOC106318446, LOC106318652, LOC106318653, LOC106318672, LOC106318722, LOC106318730, LOC106318733, LOC106318819, LOC106318920, LOC106318922, LOC106318962, LOC106319065, LOC106319095, LOC106319187, LOC106319236, LOC106319244, LOC106319284,
LOC106319340, LOC106319378, LOC106319439, LOC106319448, LOC106319449, LOC106319504, LOC106319633, LOC106319744, LOC106319765, LOC106319842, LOC106320003, LOC106320058, LOC106320090, LOC106320091, LOC106320132, LOC106320204, LOC106320243, LOC106320275, LOC106320376, LOC106320423, LOC106320449, LOC106320556, LOC106320592, LOC106320598, LOC106320661,
LOC106320682, LOC106320697, LOC106320800, LOC106320812, LOC106320902, LOC106321077, LOC106321128, LOC106321131, LOC106321257, LOC106321379, LOC106321416, LOC106321491, LOC106321495, LOC106321624, LOC106321651, LOC106321757, LOC106321814, LOC106321859, LOC106321991, LOC106322181, LOC106322259, LOC106322464, LOC106322489, LOC106322557, LOC106322610,
LOC106322646, LOC106322864, LOC106322935, LOC106322943, LOC106323036, LOC106323040, LOC106323097, LOC106323106, LOC106323113, LOC106323303, LOC106323410, LOC106323413, LOC106323441, LOC106323494, LOC106323505, LOC106323566, LOC106323570, LOC106323586, LOC106323650, LOC106323658, LOC106323675, LOC106323694, LOC106323709, LOC106323726, LOC106323820,
LOC106324012, LOC106324059, LOC106324167, LOC106324180, LOC106324183, LOC106324260, LOC106324294, LOC106324483, LOC106324521, LOC106324596, LOC106324697, LOC106324772, LOC106324809, LOC106324815, LOC106324985, LOC106325018, LOC106325161, LOC106325170, LOC106325228, LOC106325303, LOC106325311, LOC106325487, LOC106325511, LOC106325561, LOC106325594,
LOC106325667, LOC106325708, LOC106325727, LOC106325747, LOC106325751, LOC106325759, LOC106325861, LOC106325956, LOC106326027, LOC106326141, LOC106326202, LOC106326210, LOC106326242, LOC106326308, LOC106326339, LOC106326411, LOC106326426, LOC106326441, LOC106326513, LOC106326695, LOC106326705, LOC106326717, LOC106326850, LOC106326922, LOC106326997,
LOC106327008, LOC106327078, LOC106327090, LOC106327169, LOC106327183, LOC106327193, LOC106327245, LOC106327323, LOC106327355, LOC106327377, LOC106327391, LOC106327412, LOC106327473, LOC106327500, LOC106327501, LOC106327684, LOC106327733, LOC106327756, LOC106327874, LOC106327980, LOC106327991, LOC106327992, LOC106328083, LOC106328087, LOC106328123,
LOC106328164, LOC106328223, LOC106328233, LOC106328273, LOC106328286, LOC106328312, LOC106328466, LOC106328467, LOC106328510, LOC106328615, LOC106328635, LOC106328711, LOC106328719, LOC106328723, LOC106328843, LOC106328903, LOC106328911, LOC106328932, LOC106329073, LOC106329087, LOC106329163, LOC106329171, LOC106329174, LOC106329180, LOC106329277,
LOC106329328, LOC106329394, LOC106329453, LOC106329519, LOC106329604, LOC106329714, LOC106329725, LOC106329825, LOC106329826, LOC106329902, LOC106330053, LOC106330099, LOC106330141, LOC106330210, LOC106330218, LOC106330333, LOC106330339, LOC106330345, LOC106330362, LOC106330371, LOC106330658, LOC106330750, LOC106330822, LOC106330903, LOC106330926,
LOC106331053, LOC106331059, LOC106331156, LOC106331166, LOC106331175, LOC106331214, LOC106331288, LOC106331336, LOC106331390, LOC106331543, LOC106331587, LOC106331589, LOC106331620, LOC106331759, LOC106331772, LOC106331829, LOC106332139, LOC106332239, LOC106332466, LOC106332495, LOC106332545, LOC106332578, LOC106332595, LOC106332687, LOC106332815,
LOC106332838, LOC106332882, LOC106332958, LOC106333004, LOC106333104, LOC106333212, LOC106333242, LOC106333257, LOC106333262, LOC106333265, LOC106333465, LOC106333564, LOC106333572, LOC106333623, LOC106333639, LOC106333656, LOC106333724, LOC106333883, LOC106333950, LOC106334043, LOC106334210, LOC106334211, LOC106334279, LOC106334289, LOC106334372,
LOC106334466, LOC106334512, LOC106334550, LOC106334609, LOC106334624, LOC106334625, LOC106334652, LOC106334806, LOC106334829, LOC106334864, LOC106334878, LOC106334933, LOC106334975, LOC106335003, LOC106335025, LOC106335224, LOC106335228, LOC106335290, LOC106335348, LOC106335377, LOC106335401, LOC106335442, LOC106335452, LOC106335511, LOC106335604,
LOC106335679, LOC106335857, LOC106335864, LOC106335900, LOC106335966, LOC106336109, LOC106336194, LOC106336495, LOC106336545, LOC106336589, LOC106336695, LOC106336831, LOC106336868, LOC106336906, LOC106336908, LOC106336925, LOC106336954, LOC106337002, LOC106337056, LOC106337085, LOC106337199, LOC106337248, LOC106337312, LOC106337394, LOC106337501,
LOC106337574, LOC106337778, LOC106338085, LOC106338159, LOC106338264, LOC106338328, LOC106338346, LOC106338401, LOC106338444, LOC106338454, LOC106338481, LOC106338583, LOC106338628, LOC106338736, LOC106338779, LOC106338834, LOC106338890, LOC106339018, LOC106339071, LOC106339115, LOC106339117, LOC106339265, LOC106339269, LOC106339337, LOC106339357,
LOC106339434, LOC106339454, LOC106339497, LOC106339501, LOC106339525, LOC106339528, LOC106339589, LOC106339731, LOC106339817, LOC106339866, LOC106339874, LOC106339925, LOC106339939, LOC106340022, LOC106340109, LOC106340203, LOC106340307, LOC106340350, LOC106340427, LOC106340439, LOC106340678, LOC106340744, LOC106340776, LOC106340807, LOC106340862,
LOC106340882, LOC106340900, LOC106341086, LOC106341150, LOC106341235, LOC106341266, LOC106341449, LOC106341464, LOC106341473, LOC106341480, LOC106341530, LOC106341581, LOC106341629, LOC106341773, LOC106341799, LOC106341835, LOC106341896, LOC106341899, LOC106341961, LOC106341996, LOC106342110, LOC106342112, LOC106342119, LOC106342164, LOC106342202,
LOC106342257, LOC106342359, LOC106342521, LOC106342543, LOC106342580, LOC106342645, LOC106342709, LOC106342765, LOC106342802, LOC106342854, LOC106342855, LOC106342861, LOC106342874, LOC106342891, LOC106342902, LOC106343003, LOC106343059, LOC106343165, LOC106343183, LOC106343188, LOC106343265, LOC106343296, LOC106343545, LOC106343559, LOC106343563,
LOC106343580, LOC106343587, LOC106343663, LOC106343888, LOC106343973, LOC106343986, LOC106344023, LOC106344038, LOC106344102, LOC106344140, LOC106344178, LOC106344241, LOC106344323, LOC106344481, LOC106344577, LOC106344587, LOC106344640, LOC106344672, LOC106344712, LOC106344764, LOC106344938, LOC106345063, LOC106345071, orf108b, orf115d,
orf117a, orf123, TRNAA-AGC, TRNAA-CGC, TRNAA-UGC, TRNAD-GUC, TRNAI-AAU, TRNAK-CUU, TRNAM-CAU, TRNAN-GUU, TRNAP-UGG, TRNAR-ACG, TRNAV-AAC
